Pentose phosphate pathway - Acinetobacter wanghuae
KEGG pathway awg00030
Organism: Acinetobacter wanghuae (Prokaryotes > Bacteria > other Gammaproteobacteria > Acinetobacter)
The steps and any description are KEGG's general ones. This genome's genes are matched to them by orthology.
Class: Metabolism > Carbohydrate metabolism

[Pentose phosphate pathway, non-oxidative phase, fructose-6P => ribose-5P (module M00007, complete in this genome)]
1) D-Fructose 6-phosphate + D-Glyceraldehyde 3-phosphate <=> D-Erythrose 4-phosphate + D-Xylulose 5-phosphate (R01067, EC 2.2.1.1). Catalysed by transketolase: tkt (GFH30_05480).
2) D-Erythrose 4-phosphate + D-Fructose 6-phosphate <=> Sedoheptulose 7-phosphate + D-Glyceraldehyde 3-phosphate. Sedoheptulose 7-phosphate + D-Glyceraldehyde 3-phosphate <=> D-Erythrose 4-phosphate + D-Fructose 6-phosphate (R08575, EC 2.2.1.2). Catalysed by transaldolase: tal (GFH30_07545).
3) Sedoheptulose 7-phosphate + D-Glyceraldehyde 3-phosphate <=> D-Ribose 5-phosphate + D-Xylulose 5-phosphate (R01641, EC 2.2.1.1). Catalysed by transketolase: tkt.
4) D-Xylulose 5-phosphate <=> D-Ribulose 5-phosphate. D-Ribulose 5-phosphate <=> D-Xylulose 5-phosphate (R01529, EC 5.1.3.1). Catalysed by ribulose-phosphate 3-epimerase: GFH30_02850.
5) D-Ribulose 5-phosphate <=> D-Ribose 5-phosphate. D-Ribose 5-phosphate <=> D-Ribulose 5-phosphate (R01056, EC 5.3.1.6). Catalysed by ribose 5-phosphate isomerase A: rpiA (GFH30_06115).

[Pentose phosphate pathway (Pentose phosphate cycle) (module M00004, partly present)]
1) beta-D-Glucose 6-phosphate => D-Glucono-1,5-lactone 6-phosphate. Reaction R02736 or R10907. No gene is listed for this step.
2) D-Glucono-1,5-lactone 6-phosphate => 6-Phospho-D-gluconate. Reaction R02035. No gene is listed for this step.
3) 6-Phospho-D-gluconate => D-Ribulose 5-phosphate. Reaction R01528 or R10221. No gene is listed for this step.
4) D-Ribulose 5-phosphate <=> D-Xylulose 5-phosphate. Reaction R01529 (GFH30_02850), as in step 4 of module M00007.
5) From the product of step 3: D-Ribulose 5-phosphate <=> D-Ribose 5-phosphate. Reaction R01056 (rpiA), as in step 5 of module M00007.
6) D-Ribose 5-phosphate + D-Xylulose 5-phosphate <=> Sedoheptulose 7-phosphate + D-Glyceraldehyde 3-phosphate. Reaction R01641 (tkt), as in step 3 of module M00007.
7) Sedoheptulose 7-phosphate + D-Glyceraldehyde 3-phosphate <=> D-Erythrose 4-phosphate + D-Fructose 6-phosphate. Reaction R08575 (tal), as in step 2 of module M00007.
8) D-Erythrose 4-phosphate + D-Xylulose 5-phosphate <=> D-Fructose 6-phosphate + D-Glyceraldehyde 3-phosphate. Reaction R01067 (tkt), as in step 1 of module M00007.
9) D-Fructose 6-phosphate <=> alpha-D-Glucose 6-phosphate. alpha-D-Glucose 6-phosphate <=> D-Fructose 6-phosphate (R13199, EC 5.3.1.9). Catalysed by glucose-6-phosphate isomerase: GFH30_12800.
10) alpha-D-Glucose 6-phosphate <=> beta-D-Glucose 6-phosphate (R02739, EC 5.3.1.9). Catalysed by glucose-6-phosphate isomerase: GFH30_12800.

[Further reactions]
- D-Fructose 1,6-bisphosphate <=> D-Glyceraldehyde 3-phosphate. D-Fructose 1,6-bisphosphate <=> Glycerone phosphate + D-Glyceraldehyde 3-phosphate (R01068, EC 4.1.2.13). Catalysed by fructose-bisphosphate aldolase, class II: GFH30_05905.
- D-Ribose 5-phosphate <=> 5-Phospho-alpha-D-ribose 1-diphosphate. ATP + D-Ribose 5-phosphate <=> AMP + 5-Phospho-alpha-D-ribose 1-diphosphate (R01049, EC 2.7.6.1). Catalysed by ribose-phosphate pyrophosphokinase: prs (GFH30_09500).
- D-Fructose 1,6-bisphosphate => D-Fructose 6-phosphate. D-Fructose 1,6-bisphosphate + H2O <=> D-Fructose 6-phosphate + Orthophosphate (R00762, EC 3.1.3.11). Catalysed by fructose-1,6-bisphosphatase I: GFH30_08965.
- alpha-D-Glucose 6-phosphate <=> beta-D-Fructose 6-phosphate (R02740, EC 5.3.1.9). Catalysed by glucose-6-phosphate isomerase: GFH30_12800.
- D-Gluconic acid <=> 2-Keto-D-gluconic acid. D-Gluconic acid + NADP+ <=> 2-Keto-D-gluconic acid + NADPH + H+ (R01739, EC 1.1.1.215). Catalysed by glyoxylate/hydroxypyruvate/2-ketogluconate reductase: GFH30_05210.
- alpha-D-Ribose 1-phosphate <=> D-Ribose 5-phosphate (R01057, EC 5.4.2.2). Catalysed by phosphomannomutase / phosphoglucomutase: GFH30_03130.
- D-Glucose => D-Glucono-1,5-lactone. D-Glucose + Ubiquinone <=> D-Glucono-1,5-lactone + Ubiquinol (R06620, EC 1.1.5.2). Catalysed by quinoprotein glucose dehydrogenase: GFH30_10165.

[Modules complete in this genome]
- PRPP biosynthesis, ribose-5P => PRPP (M00005)
- Pentose phosphate pathway, non-oxidative phase, fructose-6P => ribose-5P (M00007)
